Pyruvate metabolism in Lacinutrix mariniflava AKS432
Subsystem of EMBL GEMs Lacinutrix mariniflava AKS432, a genome-scale metabolic model of Lacinutrix mariniflava AKS432. It holds 4 reactions and 3 genes.
The model file names no subsystems; reactions are grouped by the subsystem or pathway that their identifiers have in BiGG, VMH, KEGG or MetaCyc, so a group may be only a fragment of its pathway.

1. Acetyl-CoA synthetase, EC 6.2.1.1
   Acetate + ATP + CoA → Acetyl-CoA + AMP + Diphosphate  (cytosol)
   Genes: WP_055446292.1

2. Alcohol dehydrogenase (ethanol), EC 1.1.1.71
   Ethanol + NAD+ ⇌ Acetaldehyde + H+ + NADH  (cytosol)
   Genes: WP_055446160.1

3. Aldose reductase (acetol)
   Acetol + H+ + NADPH → (S)-Propane-1,2-diol + NADP+  (cytosol)

4. (S)-Malate:(acceptor) oxidoreductase, EC 1.1.5.4
   FAD + L-Malate → FADH2 + Oxaloacetate  (cytosol)
   Genes: WP_055446484.1